Organism: Laribacter hongkongensis HLHK9, genome GCF_000021025.1 (Betaproteobacteria); 8 of 10 orthologous groups of one pathway present.

- AcoB, Pyruvate/2-oxoglutarate/acetoin dehydrogenase complex, dehydrogenase (E1) component, beta subunit (COG0022; EC 1.2.4.1): LHK_RS16970 (WP_012697740.1, 325 aa)
- AceF, Pyruvate/2-oxoglutarate dehydrogenase complex, dihydrolipoamide acyltransferase (E2) component (COG0508; EC 2.3.1.12): LHK_RS00615 (WP_012695622.1, 592 aa), LHK_RS00620 (WP_012695623.1, 547 aa), LHK_RS10305 (WP_012697739.1, 383 aa), LHK_RS10990 (WP_012697883.1, 402 aa)
- PorA, Pyruvate:ferredoxin oxidoreductase or related 2-oxoacid:ferredoxin oxidoreductase, alpha subunit (COG0674; EC 1.2.7.1): LHK_RS06615 (WP_228369988.1, 1346 aa), LHK_RS17260 (WP_012696919.1, 281 aa)
- PorB, Pyruvate:ferredoxin oxidoreductase or related 2-oxoacid:ferredoxin oxidoreductase, beta subunit (COG1013; EC 1.2.7.1): LHK_RS06615 (WP_228369988.1, 1346 aa)
- PorG, Pyruvate:ferredoxin oxidoreductase or related 2-oxoacid:ferredoxin oxidoreductase, gamma subunit (COG1014; EC 1.2.7.1): LHK_RS06615 (WP_228369988.1, 1346 aa)
- AcoA, TPP-dependent pyruvate or acetoin dehydrogenase subunit alpha (COG1071; EC 1.2.4.1): LHK_RS16975 (WP_012697741.1, 353 aa)
- PorD, Pyruvate:ferredoxin oxidoreductase or related 2-oxoacid:ferredoxin oxidoreductase, delta subunit (COG1144; EC 1.2.7.1): LHK_RS06615 (WP_228369988.1, 1346 aa)
- AceE, Pyruvate dehydrogenase complex, dehydrogenase (E1) component (COG2609; EC 1.2.4.1): LHK_RS00625 (WP_012695624.1, 885 aa)
Not found in this genome: PflD (COG1882), PDC1 (COG3961)

Pathway or system: Pyruvate oxidation.
